Clusters of the STRING functional association network
Organism: Segatella bryantii

Mixed, incl. Peptidase C39, bacteriocin processing, and Outer membrane protein beta-barrel family: SEA10811.1, SEA10830.1, SEA10863.1, SEA10886.1, SEA10917.1, SEA10947.1, SEA10975.1, SEA10996.1, SEA11021.1, SEA11045.1, SEA11072.1, SEA11093.1, SEA11121.1
Mixed, incl. 4Fe4S-binding SPASM domain, and Peptidase C39, bacteriocin processing: SEA10863.1, SEA10886.1, SEA10917.1, SEA10947.1, SEA10975.1
Mixed, incl. Peptidase C39, bacteriocin processing, and Radical SAM superfamily: SEA10996.1, SEA11021.1, SEA11045.1, SEA11072.1, SEA11093.1, SEA11121.1
Mixed, incl. TPR repeat, and Iron coordination entity transport: SEA11147.1, SEA11176.1, SEA11199.1, SEA11232.1, SEA11258.1
Mixed, incl. Asparaginase activity, and YidE/YbjL duplication: SDZ83081.1, mntP, SDZ86906.1, aspA, SEA05968.1, SEA05996.1, dcuB, SEA06083.1, cynR, SEA07192.1, SEA07221.1, ansA, SEA16825.1, SEA46440.1, SEA46633.1, SEA46699.1
Mixed, incl. Asparaginase activity, and YidE/YbjL duplication: SDZ86906.1, aspA, SEA05968.1, SEA05996.1, dcuB, SEA06083.1, cynR, SEA07192.1, SEA07221.1, ansA, SEA16825.1
Asparaginase activity, and Dicarboxylic acid transport: aspA, SEA05968.1, SEA05996.1, dcuB, ansA
Mixed, incl. 4Fe-4S binding domain, and Tryptophan synthase beta chain/beta chain-like: SDZ83081.1, mntP, SEA46440.1, SEA46633.1, SEA46699.1
Sodium:neurotransmitter symporter, and Triphosphatase activity: SEA34385.1, SEA34408.1, SEA34436.1, SEA34460.1, SEA34488.1
Mixed, incl. Fibronectin type III, and Methylation: SDZ79252.1, SDZ79272.1, SDZ79293.1, SDZ79316.1, SDZ79337.1, SDZ79354.1, prmA, SDZ75074.1, yngK, SEA00896.1, rumA, SEA20830.1, SEA20863.1, SEA37409.1, SEA37469.1, SEA37553.1, SEA37581.1, SEA62948.1, SEA62991.1, SEA63015.1
Mixed, incl. Peptidoglycan catabolic process, and Peptidase M15C: SDZ79252.1, SDZ79272.1, SDZ79293.1, SDZ79316.1, SDZ79337.1, SDZ79354.1, SEA20830.1, SEA20863.1, SEA37409.1, SEA37469.1, SEA37553.1, SEA37581.1, SEA62948.1, SEA62991.1, SEA63015.1
Mixed, incl. Peptidoglycan catabolic process, and Amidase activity: SDZ79252.1, SDZ79272.1, SDZ79293.1, SDZ79316.1, SDZ79337.1, SDZ79354.1, SEA37409.1, SEA37469.1, SEA37553.1, SEA37581.1
Mixed, incl. Fibronectin type III, and Methylthiotransferase, conserved site: SDZ79272.1, SDZ79293.1, SDZ79316.1, SDZ79337.1, SDZ79354.1
Mixed, incl. TRAM domain, and Protein alkylation: prmA, SDZ75074.1, yngK, SEA00896.1, rumA
Mostly uncharacterized, incl. Chromate transport, and Secretion system C-terminal sorting domain: SDZ76892.1, SDZ79375.1, SDZ82211.1, SDZ82233.1, SDZ82254.1, slyD, SDZ84184.1, SDZ84207.1, SDZ84225.1, SDZ84244.1, SDZ84266.1, SDZ84306.1, SDZ85289.1, SDZ85309.1, SEA09022.1, SEA09050.1, SEA09079.1, SEA20197.1, SEA20231.1, SEA20259.1, SEA20290.1, SEA20322.1, SEA20353.1, SEA20382.1, SEA20419.1, SEA20943.1, SEA20973.1, SEA20997.1, SEA21023.1, SEA17251.1, SEA17276.1, SEA17307.1, SEA30187.1, chrA, SEA30254.1, SEA47310.1, SEA47963.1, SEA47983.1, SEA52401.1, SEA60948.1, SEA60972.1, SEA60900.1, SEA60927.1
Mostly uncharacterized, incl. Secretion system C-terminal sorting domain, and Thylakoid: SDZ79375.1, SDZ82211.1, SDZ82233.1, SDZ82254.1, slyD, SDZ84184.1, SDZ84207.1, SDZ84225.1, SDZ84244.1, SDZ84266.1, SDZ84306.1, SEA09022.1, SEA09050.1, SEA09079.1, SEA20197.1, SEA20231.1, SEA20259.1, SEA20290.1, SEA20322.1, SEA20353.1, SEA20382.1, SEA20419.1, SEA20943.1, SEA20973.1, SEA20997.1, SEA21023.1, SEA17251.1, SEA17276.1, SEA17307.1, SEA47310.1, SEA47963.1, SEA47983.1, SEA52401.1, SEA60948.1, SEA60972.1, SEA60900.1, SEA60927.1
Mostly uncharacterized, incl. Thylakoid, and Side of membrane: SDZ84184.1, SDZ84207.1, SDZ84225.1, SDZ84244.1, SDZ84266.1, SDZ84306.1, SEA09022.1, SEA09050.1, SEA09079.1, SEA20197.1, SEA20231.1, SEA20259.1, SEA20290.1, SEA20322.1, SEA20353.1, SEA20382.1, SEA20419.1, SEA47310.1, SEA47963.1, SEA47983.1, SEA60948.1, SEA60972.1, SEA60900.1, SEA60927.1
Mostly uncharacterized, incl. Thylakoid, and Flagellar assembly: SEA09022.1, SEA09050.1, SEA09079.1, SEA20197.1, SEA20231.1, SEA20259.1, SEA20290.1, SEA20322.1, SEA20353.1, SEA20382.1, SEA20419.1, SEA47310.1, SEA60948.1, SEA60972.1, SEA60900.1, SEA60927.1
Mostly uncharacterized, incl. Thylakoid, and Flagellar assembly: SEA09022.1, SEA09050.1, SEA09079.1, SEA20197.1, SEA20231.1, SEA20259.1, SEA20290.1, SEA20322.1, SEA20353.1, SEA20382.1, SEA20419.1
Mixed, incl. Oxidoreductase family, NAD-binding Rossmann fold, and Valyl-tRNA synthetase, tRNA-binding arm superfamily: SEA07786.1, SEA07817.1, SEA17027.1, engB, SEA17076.1
Mixed, incl. Thylakoid, and Protein of unknown function DUF1573: SEA20231.1, SEA20259.1, SEA20290.1, SEA20322.1, SEA20353.1
Mixed, incl. Listeria monocytogenes entry into host cells, and Iron coordination entity transport: SEA47310.1, SEA60948.1, SEA60972.1, SEA60900.1, SEA60927.1
Mixed, incl. Side of membrane: SDZ84184.1, SDZ84207.1, SDZ84225.1, SDZ84244.1, SDZ84266.1
Mostly uncharacterized, incl. Nitrogen fixation, and Transglycosylase SLT domain: SDZ79375.1, SDZ82211.1, SDZ82233.1, SDZ82254.1, slyD, SEA20943.1, SEA20973.1, SEA20997.1, SEA21023.1, SEA17251.1, SEA17276.1, SEA17307.1, SEA52401.1
Mixed, incl. Nitrogen fixation, and Protein refolding: SDZ82211.1, SDZ82233.1, SDZ82254.1, slyD, SEA52401.1
Chromate transport, and Aldose 1-epimerase: SDZ85289.1, SDZ85309.1, SEA30187.1, chrA, SEA30254.1
Mostly uncharacterized, incl. FMN binding, and Pteridine-containing compound biosynthetic process: SDZ75842.1, SDZ75871.1, SDZ75888.1, SDZ75906.1, SDZ76004.1, SDZ76020.1, SDZ76038.1, SDZ77145.1, SDZ77160.1, SDZ77186.1, SDZ77206.1, SDZ77222.1, SDZ77243.1, SDZ77261.1, SDZ77279.1, SDZ77295.1, SDZ77316.1, SDZ77334.1, SDZ77545.1, SDZ77564.1, SDZ77582.1, SDZ77604.1, SDZ77627.1, SDZ77660.1, SDZ77677.1, SDZ77700.1, SDZ77717.1, SDZ77738.1, SDZ77759.1, SDZ77781.1, SDZ77799.1, SDZ77825.1, SDZ77846.1, SDZ78404.1, fprA, SDZ87800.1, SDZ87822.1, SDZ75637.1, SDZ75691.1, SDZ75710.1, SDZ75732.1, SDZ75751.1, SDZ96860.1, SDZ96890.1, SEA08991.1, SEA09495.1, SEA09786.1, SEA09815.1, SEA11627.1, SEA11651.1, SEA26332.1, SEA46588.1, SEA47790.1, SEA47818.1, SEA47840.1, SEA58936.1, SEA58962.1, hcp
Mostly uncharacterized, incl. FMN binding, and Benzoate degradation: SDZ76004.1, SDZ76020.1, SDZ76038.1, SDZ77145.1, SDZ77160.1, SDZ77186.1, SDZ77206.1, SDZ77222.1, SDZ77243.1, SDZ77261.1, SDZ77279.1, SDZ77545.1, SDZ77564.1, SDZ77582.1, SDZ77604.1, SDZ77627.1, SDZ77660.1, SDZ77677.1, SDZ77700.1, SDZ77717.1, SDZ77738.1, SDZ77759.1, SDZ77781.1, SDZ77799.1, SDZ77825.1, SDZ77846.1, SDZ78404.1, SDZ96860.1, SDZ96890.1, SEA09786.1, SEA09815.1, SEA26332.1, SEA47790.1, SEA47818.1, SEA47840.1, SEA58936.1, SEA58962.1
Mostly uncharacterized, incl. Benzoate degradation, and FMN binding: SDZ77545.1, SDZ77564.1, SDZ77582.1, SDZ77604.1, SDZ77627.1, SDZ77660.1, SDZ77677.1, SDZ77700.1, SDZ77717.1, SDZ77738.1, SDZ77759.1, SDZ77781.1, SDZ77799.1, SDZ77825.1, SDZ77846.1, SDZ78404.1, SEA09786.1, SEA09815.1, SEA26332.1, SEA58936.1, SEA58962.1
Mixed, incl. Benzoate degradation, and Flavodoxin-like fold: SDZ77545.1, SDZ77564.1, SDZ77582.1, SDZ77604.1, SDZ77627.1, SDZ77660.1, SDZ77677.1, SDZ77700.1, SDZ77717.1, SDZ77738.1, SDZ77759.1, SDZ77781.1, SDZ77799.1, SDZ77825.1, SDZ77846.1
Mixed, incl. Benzoate degradation, and Flavodoxin-like fold: SDZ77545.1, SDZ77564.1, SDZ77582.1, SDZ77604.1, SDZ77627.1, SDZ77660.1
Mixed, incl. Uncharacterised protein family (UPF0227), and Hexapeptide transferase, conserved site: SDZ77759.1, SDZ77781.1, SDZ77799.1, SDZ77825.1, SDZ77846.1
Mixed, incl. Nitroreductase family, and Vitamin transport: SDZ78404.1, SEA09786.1, SEA09815.1, SEA26332.1, SEA58936.1, SEA58962.1
Mixed, incl. Biosynthesis of unsaturated fatty acids, and FMN binding: SDZ76004.1, SDZ76020.1, SDZ76038.1, SDZ77145.1, SDZ77160.1, SDZ77186.1, SDZ77206.1, SDZ77222.1, SDZ77243.1, SDZ77261.1, SDZ77279.1, SDZ96860.1, SDZ96890.1, SEA47790.1, SEA47818.1, SEA47840.1
Mixed, incl. NADPH-dependent FMN reductase, and 5-amino-6-(5-phosphoribosylamino)uracil reductase activity: SDZ77206.1, SDZ77222.1, SDZ77243.1, SDZ77261.1, SDZ77279.1
Mixed, incl. NUDIX hydrolase, and Flavin reductase like domain: SDZ76004.1, SDZ76020.1, SDZ76038.1, SDZ96860.1, SDZ96890.1
Mixed, incl. Pteridine-containing compound biosynthetic process, and Rubredoxin-like domain: SDZ75842.1, SDZ75871.1, SDZ75888.1, SDZ75906.1, SDZ77295.1, SDZ77316.1, SDZ77334.1, fprA, SDZ87800.1, SDZ87822.1, SDZ75637.1, SDZ75691.1, SDZ75710.1, SDZ75732.1, SDZ75751.1, SEA08991.1, SEA09495.1, SEA11627.1, SEA11651.1, SEA46588.1, hcp
Mixed, incl. CGCAxxGCC motif, and Rubredoxin-like domain: SDZ75842.1, SDZ75871.1, SDZ75888.1, SDZ75906.1, fprA, SDZ87800.1, SDZ87822.1, SDZ75637.1, SEA08991.1, SEA09495.1, SEA11627.1, SEA11651.1, SEA46588.1, hcp
Mixed, incl. Rubredoxin-like domain, and Response to inorganic substance: fprA, SDZ87800.1, SDZ87822.1, SEA08991.1, hcp
Mixed, incl. DNA topoisomerase, type IIA-like domain superfamily, and Tetratricopeptide repeat: SDZ88193.1, SDZ88216.1, glyS, gyrA, SDZ96343.1, SDZ96403.1, recF, SDZ96463.1, gyrA-2, ctp-2, SEA36963.1, SEA36988.1, SEA37016.1, gyrB
